One subsystem of AGORA2 Parabacteroides distasonis ERR1022462, a genome-scale metabolic model of Parabacteroides distasonis ERR1022462, version 2.01: 18 reactions and 6 genes.
Reactions are grouped by the subsystem they have in other AGORA2 strains.

- L-alanyl-L-aspartate + H2O <=> L-alanine + L-aspartate in the cytoplasm. Hydrolysis of L-alanyl-L-aspartate (EC 3.4.11.23), encoded by ERR1022462.contigs.RAST.CDS.3396 or ERR1022462.contigs.RAST.CDS.3190 or ERR1022462.contigs.RAST.CDS.3750 or ERR1022462.contigs.RAST.CDS.2156 or ERR1022462.contigs.RAST.CDS.2435 or ERR1022462.contigs.RAST.CDS.2650 or ERR1022462.contigs.RAST.CDS.2650.
- L-alanyl-L-glutamine + H2O <=> L-alanine + L-glutamine in the cytoplasm. Hydrolysis of L-alanyl-L-glutamine (EC 3.4.11.23), encoded by ERR1022462.contigs.RAST.CDS.3396 or ERR1022462.contigs.RAST.CDS.3190 or ERR1022462.contigs.RAST.CDS.3750 or ERR1022462.contigs.RAST.CDS.2435 or ERR1022462.contigs.RAST.CDS.2156 or ERR1022462.contigs.RAST.CDS.2650 or ERR1022462.contigs.RAST.CDS.2650.
- L-alanyl-L-glutamate + H2O <=> L-alanine + L-glutamate in the cytoplasm. Hydrolysis of L-alanyl-L-glutamate (EC 3.4.11.23), encoded by ERR1022462.contigs.RAST.CDS.3190 or ERR1022462.contigs.RAST.CDS.3396 or ERR1022462.contigs.RAST.CDS.3750 or ERR1022462.contigs.RAST.CDS.2435 or ERR1022462.contigs.RAST.CDS.2156 or ERR1022462.contigs.RAST.CDS.2650 or ERR1022462.contigs.RAST.CDS.2650.
- L-alanylglycine + H2O <=> L-alanine + Glycine in the cytoplasm. Hydrolysis of L-alanylglycine (EC 3.4.11.23), encoded by ERR1022462.contigs.RAST.CDS.3190 or ERR1022462.contigs.RAST.CDS.3396 or ERR1022462.contigs.RAST.CDS.3750 or ERR1022462.contigs.RAST.CDS.2156 or ERR1022462.contigs.RAST.CDS.2435 or ERR1022462.contigs.RAST.CDS.2650 or ERR1022462.contigs.RAST.CDS.2650.
- L-alanyl-L-histidine + H2O <=> L-alanine + L-histidine in the cytoplasm. Hydrolysis of L-alanyl-L-histidine (EC 3.4.11.23), encoded by ERR1022462.contigs.RAST.CDS.3396 or ERR1022462.contigs.RAST.CDS.3190 or ERR1022462.contigs.RAST.CDS.3750 or ERR1022462.contigs.RAST.CDS.2435 or ERR1022462.contigs.RAST.CDS.2156 or ERR1022462.contigs.RAST.CDS.2650 or ERR1022462.contigs.RAST.CDS.2650.
- L-alanyl-L-leucine + H2O <=> L-alanine + L-leucine in the cytoplasm. Hydrolysis of L-alanyl-L-leucine (EC 3.4.11.23), encoded by ERR1022462.contigs.RAST.CDS.3190 or ERR1022462.contigs.RAST.CDS.3396 or ERR1022462.contigs.RAST.CDS.3750 or ERR1022462.contigs.RAST.CDS.2156 or ERR1022462.contigs.RAST.CDS.2435 or ERR1022462.contigs.RAST.CDS.2650 or ERR1022462.contigs.RAST.CDS.2650.
- L-alanyl-L-threonine + H2O <=> L-alanine + L-threonine in the cytoplasm. Hydrolysis of L-alanyl-L-threonine (EC 3.4.11.23), encoded by ERR1022462.contigs.RAST.CDS.3396 or ERR1022462.contigs.RAST.CDS.3190 or ERR1022462.contigs.RAST.CDS.3750 or ERR1022462.contigs.RAST.CDS.2156 or ERR1022462.contigs.RAST.CDS.2435 or ERR1022462.contigs.RAST.CDS.2650 or ERR1022462.contigs.RAST.CDS.2650.
- H2O + L-methionyl-L-alanine <=> L-alanine + L-methionine in the cytoplasm. Hydrolysis of L-methionyl-L-alanine (EC 3.4.11.23), encoded by ERR1022462.contigs.RAST.CDS.3190 or ERR1022462.contigs.RAST.CDS.3396 or ERR1022462.contigs.RAST.CDS.3750 or ERR1022462.contigs.RAST.CDS.2156 or ERR1022462.contigs.RAST.CDS.2435 or ERR1022462.contigs.RAST.CDS.2650 or ERR1022462.contigs.RAST.CDS.2650.
- Glycyl-L-methionine + H2O <=> Glycine + L-methionine in the cytoplasm. Hydrolysis of Glycyl-L-methionine (EC 3.4.11.23), encoded by ERR1022462.contigs.RAST.CDS.3396 or ERR1022462.contigs.RAST.CDS.3190 or ERR1022462.contigs.RAST.CDS.3750 or ERR1022462.contigs.RAST.CDS.2156 or ERR1022462.contigs.RAST.CDS.2435 or ERR1022462.contigs.RAST.CDS.2650 or ERR1022462.contigs.RAST.CDS.2650.
- Glycyl-L-asparagine + H2O <=> L-asparagine + Glycine in the cytoplasm. Hydrolysis of Glycyl-L-asparagine (EC 3.4.11.23), encoded by ERR1022462.contigs.RAST.CDS.3190 or ERR1022462.contigs.RAST.CDS.3396 or ERR1022462.contigs.RAST.CDS.3750 or ERR1022462.contigs.RAST.CDS.2156 or ERR1022462.contigs.RAST.CDS.2435 or ERR1022462.contigs.RAST.CDS.2650 or ERR1022462.contigs.RAST.CDS.2650.
- Glycyl-L-aspartate + H2O <=> L-aspartate + Glycine in the cytoplasm. Hydrolysis of Glycyl-L-aspartate (EC 3.4.11.23), encoded by ERR1022462.contigs.RAST.CDS.3396 or ERR1022462.contigs.RAST.CDS.3190 or ERR1022462.contigs.RAST.CDS.3750 or ERR1022462.contigs.RAST.CDS.2156 or ERR1022462.contigs.RAST.CDS.2435 or ERR1022462.contigs.RAST.CDS.2650 or ERR1022462.contigs.RAST.CDS.2650.
- Glycyl-L-glutamine + H2O <=> L-glutamine + Glycine in the cytoplasm. Hydrolysis of Glycyl-L-glutamine (EC 3.4.11.23), encoded by ERR1022462.contigs.RAST.CDS.3190 or ERR1022462.contigs.RAST.CDS.3396 or ERR1022462.contigs.RAST.CDS.3750 or ERR1022462.contigs.RAST.CDS.2435 or ERR1022462.contigs.RAST.CDS.2156 or ERR1022462.contigs.RAST.CDS.2650 or ERR1022462.contigs.RAST.CDS.2650.
- Glycyl-L-glutamate + H2O <=> L-glutamate + Glycine in the cytoplasm. Hydrolysis of Glycyl-L-glutamate (EC 3.4.11.23), encoded by ERR1022462.contigs.RAST.CDS.3396 or ERR1022462.contigs.RAST.CDS.3190 or ERR1022462.contigs.RAST.CDS.3750 or ERR1022462.contigs.RAST.CDS.2156 or ERR1022462.contigs.RAST.CDS.2435 or ERR1022462.contigs.RAST.CDS.2650 or ERR1022462.contigs.RAST.CDS.2650.
- Glycylleucine + H2O <=> Glycine + L-leucine in the cytoplasm. Hydrolysis of Glycylleucine (EC 3.4.11.2), encoded by ERR1022462.contigs.RAST.CDS.3396 or ERR1022462.contigs.RAST.CDS.3190 or ERR1022462.contigs.RAST.CDS.3750 or ERR1022462.contigs.RAST.CDS.2435 or ERR1022462.contigs.RAST.CDS.2156 or ERR1022462.contigs.RAST.CDS.2650 or ERR1022462.contigs.RAST.CDS.2650.
- Glycylphenylalanine + H2O <=> Glycine + L-phenylalanine in the cytoplasm. Hydrolysis of Glycylphenylalanine (EC 3.4.11.2), encoded by ERR1022462.contigs.RAST.CDS.3396 or ERR1022462.contigs.RAST.CDS.3190 or ERR1022462.contigs.RAST.CDS.3750 or ERR1022462.contigs.RAST.CDS.2435 or ERR1022462.contigs.RAST.CDS.2156 or ERR1022462.contigs.RAST.CDS.2650 or ERR1022462.contigs.RAST.CDS.2650.
- Glycylproline + H2O <=> Glycine + L-proline in the cytoplasm. Hydrolysis of Prolylglycine (EC 3.4.13.18), encoded by ERR1022462.contigs.RAST.CDS.3190 or ERR1022462.contigs.RAST.CDS.3396 or ERR1022462.contigs.RAST.CDS.3750 or ERR1022462.contigs.RAST.CDS.2435 or ERR1022462.contigs.RAST.CDS.2156 or ERR1022462.contigs.RAST.CDS.2650 or ERR1022462.contigs.RAST.CDS.2650.
- Glycyl-L-tyrosine + H2O <=> Glycine + L-tyrosine in the cytoplasm. Hydrolysis of Glycyl-L-tyrosine (EC 3.4.11.23), encoded by ERR1022462.contigs.RAST.CDS.3190 or ERR1022462.contigs.RAST.CDS.3396 or ERR1022462.contigs.RAST.CDS.3750 or ERR1022462.contigs.RAST.CDS.2435 or ERR1022462.contigs.RAST.CDS.2156 or ERR1022462.contigs.RAST.CDS.2650 or ERR1022462.contigs.RAST.CDS.2650.
- Gly-Cys + H2O => L-cysteine + Glycine in the cytoplasm. Gly-Cys aminopeptidase, encoded by ERR1022462.contigs.RAST.CDS.3396 or ERR1022462.contigs.RAST.CDS.3190 or ERR1022462.contigs.RAST.CDS.3750 or ERR1022462.contigs.RAST.CDS.2435 or ERR1022462.contigs.RAST.CDS.2156 or ERR1022462.contigs.RAST.CDS.2650 or ERR1022462.contigs.RAST.CDS.2650.

Genes: ERR1022462.contigs.RAST.CDS.3396, ERR1022462.contigs.RAST.CDS.3190, ERR1022462.contigs.RAST.CDS.3750, ERR1022462.contigs.RAST.CDS.2156, ERR1022462.contigs.RAST.CDS.2435, ERR1022462.contigs.RAST.CDS.2650

Subsystem: Peptide metabolism